Histidine metabolism in unclassified Blautia (metagenomic species pangenome msp_0489)
Subsystem of Gut microbiome atlas model msp_0489, a genome-scale metabolic model of unclassified Blautia (metagenomic species pangenome msp_0489). It holds 12 reactions.
The model file names no subsystems; reactions are grouped by the subsystem or pathway that their identifiers have in BiGG, VMH, KEGG or MetaCyc, so a group may be only a fragment of its pathway.

- ATP + PRPP → PPi + Phosphoribosyl-ATP in the cytosol. 1-(5-Phospho-D-ribosyl)-ATP:pyrophosphate phosphoribosyl-transferase (EC 2.4.2.17), no gene assigned.
- H2O + Phosphoribosyl-ATP → PPi + Phosphoribosyl-AMP in the cytosol. Phosphoribosyl-ATP pyrophosphohydrolase (EC 3.6.1.31), no gene assigned.
- H2O + Phosphoribosyl-AMP ⇌ phosphoribosylformiminoaicar-phosphate in the cytosol. 1-(5-phospho-D-ribosyl)-AMP 1,6-hydrolase (EC 3.5.4.19), no gene assigned.
- phosphoribosylformiminoaicar-phosphate ⇌ phosphoribulosylformimino-AICAR-phosphate in the cytosol. N-(5'-Phospho-D-ribosylformimino)-5-amino-1- (EC 5.3.1.16), no gene assigned.
- L-Glutamine + phosphoribulosylformimino-AICAR-phosphate → L-Glutamate + H+ + D-erythro-imidazol-glycerol-phosphate + AICAR in the cytosol. Imidazole-glycerol-3-phosphate synthase (EC 2.4.2.-, 4.1.3.-, 4.3.2.10), no gene assigned.
- L-Glutamate + 5-Formiminotetrahydrofolate ⇌ Tetrahydrofolate + N-Formimino-L-glutamate in the cytosol. 5-Formiminotetrahydrofolate:L-glutamate N-formiminotransferase (EC 2.1.2.5), no gene assigned.
- 2-Oxoglutarate + L-histidinol-phosphate ⇌ L-Glutamate + imidazole acetol-phosphate in the cytosol. 5-Amino-2-oxopentanoate:2-oxoglutarate aminotransferase (EC 2.6.1.9), no gene assigned.
- D-erythro-imidazol-glycerol-phosphate → H2O + imidazole acetol-phosphate in the cytosol. D-erythro-1-(Imidazol-4-yl)glycerol 3-phosphate hydro-lyase (EC 4.2.1.19), no gene assigned.
- ATP + beta-Alanine + L-Histidine → PPi + AMP + Carnosine in the cytosol. L-Histidine:beta-alanine ligase (AMP-forming) (EC 6.3.2.11), no gene assigned.
- H2O + L-histidinol-phosphate → Phosphate + H+ + L-Histidinol in the cytosol. L-Histidinol-phosphate phosphohydrolase (EC 3.1.3.15), no gene assigned.
- ATP + beta-Alanine + 1-Methylhistidine → PPi + AMP + Anserine in the cytosol. N(pai)-Methyl-L-histidine:beta-alanine ligase (AMP-forming) (EC 3.4.13.20, 6.3.2.11), no gene assigned.
- H2O + NAD + Imidazole acetaldehyde → NADH + 2 H+ + 4-Imidazoleacetate in the cytosol. Imidazole acetaldehyde:NAD+ oxidoreductase (EC 1.2.1.3), no gene assigned.